Pathway: Vancomycin resistance - Staphylococcus carnosus subsp. carnosus
KEGG pathway sca01502
Organism: Staphylococcus carnosus subsp. carnosus (Prokaryotes > Bacteria > Bacilli > Staphylococcus)
Projected from a reference pathway through KEGG orthologs, so not all of it need apply to this organism.
Class: Human Diseases > Drug resistance: antimicrobial

Vancomycin (VCM) is a glycopeptide antibiotic agent that inhibits the synthesis of peptidolgycan in the production of bacterial cell walls. It is active in most Gram-positive bacteria and acts by binding to the D-Ala-D-Ala C-terminus of pentapeptide, thus blocking the addition of subunits to the peptidoglycan backbone. The resistance to VCM was first described among enterococci in the late 1980s in Europe. Subsequently, vancomycin-resistant enteococci (VRE) have been observed in many countries. The genes encoding resistance are carried on plasmids that can tranfer themselves from cell to cell and on tranponsons that can jump from plamids to the chromosome. Up to now, at least six resistance operon types are characterized, namely VanA, VanB, VanC, VanD, VanE and VanG. The VanA and VanB operons are detected on plasmids or in the chromosome, whereas the rest are found in the chromosome. In addition, Streptomyces, which is non-pathogenic, non-glycopeptide-producing actinomycete, also shows high-level resistance to VCM. In Streptomyces, novel genes (vanK and vanJ) are characterized with no counterparts found in the resistance clusters of pathogenic bacteria. The expression of vancomycin resistance pathway is induced by the VanS-VanR two component system, and D-Ala-D-Lac or D-Ala-D-Ser dipsipeptides are formed in place of D-Ala-D-Ala dipeptide. Thus, VCM cannot bind to pentadepsipeptide[D-Lac] or pentadepsipeptide[D-Ser]. The D-Ala-D-Lac variation shows high levels of resistance to VCM, especially in VanA type, wheras the D-Ala-D-Ser variation shows low levels of resistance. The modified pepidoglycan can interact with cross-linking enzymes (PBPs), thus cell wall is successfully formed.

[Genes]
* ddlA (SCA_1583): putative D-alanine-D-alanine ligase A [K01921; EC 6.3.2.4]
* alr (SCA_1043): putative alanine racemase [K01775; EC 5.1.1.1]
* alr (SCA_1576): alanine racemase [K01775; EC 5.1.1.1]
* murF (SCA_1582): putative UDP-N-acetylmuramoyl-tripeptide--D-alanyl-D-alanine ligase [K01929; EC 6.3.2.10]
* SCA_2284: hypothetical protein [K01929; EC 6.3.2.10]
* mraY (SCA_0795): phospho-N-acetylmuramoyl-pentapeptide-transferas e [K01000; EC 2.7.8.13]
* murG (SCA_1062): putative undecaprenyl-PP-MurNAc-pentapeptide-UDPGlcNAc GlcNAc transferase [K02563; EC 2.4.1.227]
* SCA_1643: hypothetical protein [K07260; EC 3.4.17.14]
